Urate degradation in Lepidopterella palustris CBS 459.81

Class: Purine metabolism. Proteins placed by automatic annotation (unreviewed entries).

Sub-pathway: (S)-allantoin from urate
Step 1 of 3: factor independent urate hydroxylase (EC 1.7.3.3). Genes: K432DRAFT_438651 (A0A8E2JKP5)
  urate + O2 + H2O = 5-hydroxyisourate + H2O2 [RHEA:21368]
